Biosynthesis of various plant secondary metabolites - Psychrobacter alimentarius
KEGG pathway pali00999
Organism: Psychrobacter alimentarius (Prokaryotes > Bacteria > other Gammaproteobacteria > Psychrobacter)
The steps and any description are KEGG's general ones. This genome's genes are matched to them by orthology.
Class: Metabolism > Biosynthesis of other secondary metabolites

## Reactions
  L-Methionine => S-Adenosyl-L-methionine. Orthophosphate + Diphosphate + S-Adenosyl-L-methionine <=> ATP + L-Methionine + H2O (R00177, EC 2.5.1.6). Catalysed by S-adenosylmethionine synthetase: A3K91_1723.
  3-Dehydroshikimate => 3,5-Dehydroshikimate. 3-Dehydroshikimate + NADP+ <=> 3,5-Dehydroshikimate + NADPH + H+ (R12885, EC 1.1.1.25). Catalysed by shikimate dehydrogenase: A3K91_0180.
